Fatty acid beta-oxidation in Hydnomerulius pinastri MD-312

Class: Lipid metabolism. Proteins placed by automatic annotation (unreviewed entries).

Other members. Genes: HYDPIDRAFT_112451 (A0A0C9WF69)
